Aminoacyl-tRNA synthetases in Cronobacter sakazakii ATCC 29544

Genome GCF_000982825.1 (Gammaproteobacteria); 21 of 26 orthologous groups present.

- AlaS, Alanyl-tRNA synthetase (COG0013; EC 6.1.1.7): CSK29544_RS08990 (WP_007894598.1, 875 aa)
  tRNA(Ala) + L-alanine + ATP = L-alanyl-tRNA(Ala) + AMP + diphosphate
- AsnS, Aspartyl/asparaginyl-tRNA synthetase (COG0017; EC 6.1.1.22): CSK29544_RS18255 (WP_007898112.1, 466 aa)
  tRNA(Asn) + L-asparagine + ATP = L-asparaginyl-tRNA(Asn) + AMP + diphosphate + H(+)
- ArgS, Arginyl-tRNA synthetase (COG0018; EC 6.1.1.19): CSK29544_RS13190 (WP_004387403.1, 577 aa)
  tRNA(Arg) + L-arginine + ATP = L-arginyl-tRNA(Arg) + AMP + diphosphate
- AspS, Aspartyl-tRNA synthetase (COG0173; EC 6.1.1.12): CSK29544_RS13260 (WP_007900728.1, 592 aa)
  tRNA(Asp) + L-aspartate + ATP = L-aspartyl-tRNA(Asp) + AMP + diphosphate
- CysS, Cysteinyl-tRNA synthetase (COG0215; EC 6.1.1.16): CSK29544_RS19905 (WP_004387144.1, 461 aa)
  tRNA(Cys) + L-cysteine + ATP = L-cysteinyl-tRNA(Cys) + AMP + diphosphate
- GatA, Asp-tRNAAsn/Glu-tRNAGln amidotransferase A subunit or related amidase (COG0154; EC 6.3.5.7): CSK29544_RS15160 (WP_007900115.1, 604 aa)
  L-glutamyl-tRNA(Gln) + L-glutamine + ATP + H2O = L-glutaminyl-tRNA(Gln) + L-glutamate + ADP + phosphate + H(+)
- GlyS, Glycyl-tRNA synthetase beta subunit (COG0751; EC 6.1.1.14): CSK29544_RS05430 (WP_029039190.1, 689 aa)
  tRNA(Gly) + glycine + ATP = glycyl-tRNA(Gly) + AMP + diphosphate
- GlyQ, Glycyl-tRNA synthetase alpha subunit (COG0752; EC 6.1.1.14): CSK29544_RS05425 (WP_004387598.1, 303 aa)
  tRNA(Gly) + glycine + ATP = glycyl-tRNA(Gly) + AMP + diphosphate
- HisS, Histidyl-tRNA synthetase (COG0124; EC 6.1.1.21): CSK29544_RS09700 (WP_007897282.1, 424 aa)
  tRNA(His) + L-histidine + ATP = L-histidyl-tRNA(His) + AMP + diphosphate + H(+)
- IleS, Isoleucyl-tRNA synthetase (COG0060; EC 6.1.1.5): CSK29544_RS01205 (WP_007889629.1, 938 aa)
  tRNA(Ile) + L-isoleucine + ATP = L-isoleucyl-tRNA(Ile) + AMP + diphosphate
- LeuS, Leucyl-tRNA synthetase (COG0495; EC 6.1.1.4): CSK29544_RS19540 (WP_007900525.1, 860 aa)
  tRNA(Leu) + L-leucine + ATP = L-leucyl-tRNA(Leu) + AMP + diphosphate
- LysU, Lysyl-tRNA synthetase (class II) (COG1190; EC 6.1.1.6): CSK29544_RS08430 (WP_007870695.1, 505 aa)
  tRNA(Lys) + L-lysine + ATP = L-lysyl-tRNA(Lys) + AMP + diphosphate
- MetG, Methionyl-tRNA synthetase (COG0143; EC 6.1.1.10): CSK29544_RS12030 (WP_029039356.1, 677 aa)
  tRNA(Met) + L-methionine + ATP = L-methionyl-tRNA(Met) + AMP + diphosphate
- PheS, Phenylalanyl-tRNA synthetase alpha subunit (COG0016; EC 6.1.1.20): CSK29544_RS16755 (WP_007867262.1, 327 aa)
  tRNA(Phe) + L-phenylalanine + ATP = L-phenylalanyl-tRNA(Phe) + AMP + diphosphate + H(+)
- PheT, Phenylalanyl-tRNA synthetase beta subunit (COG0072; EC 6.1.1.20): CSK29544_RS16750 (WP_007894049.1, 795 aa)
  tRNA(Phe) + L-phenylalanine + ATP = L-phenylalanyl-tRNA(Phe) + AMP + diphosphate + H(+)
- ProS, Prolyl-tRNA synthetase (COG0442; EC 6.1.1.15): CSK29544_RS00370 (WP_007896678.1, 572 aa)
  tRNA(Pro) + L-proline + ATP = L-prolyl-tRNA(Pro) + AMP + diphosphate
- SerS, Seryl-tRNA synthetase (COG0172; EC 6.1.1.11): CSK29544_RS18410 (WP_007866459.1, 430 aa)
  (1) tRNA(Ser) + L-serine + ATP = L-seryl-tRNA(Ser) + AMP + diphosphate + H(+). (2) tRNA(Sec) + L-serine + ATP = L-seryl-tRNA(Sec) + AMP + diphosphate + H(+)
- TrpS, Tryptophanyl-tRNA synthetase (COG0180; EC 6.1.1.2): CSK29544_RS06190 (WP_004386579.1, 334 aa)
  tRNA(Trp) + L-tryptophan + ATP = L-tryptophyl-tRNA(Trp) + AMP + diphosphate + H(+)
- TyrS, Tyrosyl-tRNA synthetase (COG0162; EC 6.1.1.1): CSK29544_RS16130 (WP_004386091.1, 424 aa)
  tRNA(Tyr) + L-tyrosine + ATP = L-tyrosyl-tRNA(Tyr) + AMP + diphosphate + H(+)
- ThrS, Threonyl-tRNA synthetase (COG0441; EC 6.1.1.3): CSK29544_RS16775 (WP_004387090.1, 642 aa)
  tRNA(Thr) + L-threonine + ATP = L-threonyl-tRNA(Thr) + AMP + diphosphate + H(+)
- ValS, Valyl-tRNA synthetase (COG0525; EC 6.1.1.9): CSK29544_RS01930 (WP_007891278.1, 951 aa)
  tRNA(Val) + L-valine + ATP = L-valyl-tRNA(Val) + AMP + diphosphate
Not found in this genome: GatB (COG0064), GatC (COG0721), GRS1 (COG0423), LysS (COG1384), SepRS (COG2024)
